Pathway: Arabinogalactan biosynthesis - Mycobacterium - Gordonia hongkongensis
KEGG pathway ghn00572
Organism: Gordonia hongkongensis (Prokaryotes > Bacteria > Actinomycetota > Gordonia)
Projected from a reference pathway through KEGG orthologs, so not all of it need apply to this organism.
Class: Metabolism > Glycan biosynthesis and metabolism

Just like lipoarabinomannan (map00571), arabinogalactan (AG) is a major heteropolysaccharide found on the mycobacterium cell wall. AG consists of a linear galactan chain of galactofuranosyl (Galf) residues covalently connected to peptidoglycan (PG), with branches of three similar arabinan chains comprising arabinofuranosyl (Araf) residues. The non-reducing ends of arabinans are often covalently attached to the long fatty acids of mycolic acids. Thus, the covalently linked network of PG and mycolylated AG, termed the mycolyl-arabinogalactan-peptidoglycan (mAGP) complex, forms an exceptionally robust cell wall and provides a permeability barrier to antibiotics.

Galactofuranan biosynthesis, decaprenyl phosphate + UDP-GlcNAc (+ dTDP-Rha/UDP-Galf) => GL-5 (module M00888, partly present):
1) Decaprenol phosphate + UDP-N-acetyl-D-glucosamine => GlcNAc-pyrophosphoryldecaprenol. Reaction R12075. No gene is listed for this step.
2) GlcNAc-pyrophosphoryldecaprenol + dTDP-L-rhamnose => Rhamnosyl-N-acetyl-glucosaminyl-decaprenyl diphosphate. Reaction R12077. No gene is listed for this step.
3) Rhamnosyl-N-acetyl-glucosaminyl-decaprenyl diphosphate + UDP-alpha-D-galactofuranose => Glycolipid 3. UDP-alpha-D-galactofuranose + Rhamnosyl-N-acetyl-glucosaminyl-decaprenyl diphosphate <=> UDP + Glycolipid 3 (R12078, EC 2.4.1.287). Catalysed by rhamnopyranosyl-N-acetylglucosaminyl-diphospho-decaprenol beta-1,3/1,4-galactofuranosyltransferase: MVF96_01790.
4) Glycolipid 3 => Glycolipid 4. UDP-alpha-D-galactofuranose + Glycolipid 3 <=> UDP + Glycolipid 4 (R12079, EC 2.4.1.287). Catalysed by rhamnopyranosyl-N-acetylglucosaminyl-diphospho-decaprenol beta-1,3/1,4-galactofuranosyltransferase: MVF96_01790.
5) Glycolipid 4 => Glycolipid 5. UDP-alpha-D-galactofuranose + Glycolipid 4 <=> UDP + Glycolipid 5 (R12080, EC 2.4.1.288). Catalysed by galactofuranosylgalactofuranosylrhamnosyl-N-acetylglucosaminyl-diphospho-decaprenol beta-1,5/1,6-galactofuranosyltransferase: MVF96_01550.

Further reactions:
* AGP + Trehalose monomycolate => mAGP. Trehalose monomycolate + AGP <=> alpha,alpha-Trehalose + mAGP (R13278, EC 2.3.1.-). Catalysed by diacylglycerol O-acyltransferase / trehalose O-mycolyltransferase / mycolyltransferase Ag85: MVF96_01570, MVF96_01875, MVF96_04490, MVF96_07010, MVF96_07805, MVF96_18590, MVF96_20185, MVF96_22525.

Other genes on the map:
* MVF96_01690: galactan 5-O-arabinofuranosyltransferase [K13686; EC 2.4.2.46]
* MVF96_01565: hypothetical protein [K13687; EC 2.4.2.-]
* MVF96_11075: DUF2029 domain-containing protein [K16647; EC 2.4.2.47]
* MVF96_01635: arabinosyltransferase domain-containing protein [K11385; EC 2.4.2.-]
* MVF96_01610: arabinosyltransferase domain-containing protein [K11386; EC 2.4.2.-]
* MVF96_01630: arabinosyltransferase domain-containing protein [K11386; EC 2.4.2.-]
* MVF96_21775: DUF3367 domain-containing protein [K16648; EC 2.4.2.-]
* MVF96_09045: LCP family protein [K27775]
